Organism: Brevibacillus laterosporus LMG 15441. Proteins placed by automatic annotation (unreviewed entries).

Sub-pathway: phenylpyruvate from prephenate
Step 1 of 1: prephenate dehydratase (EC 4.2.1.51). Genes: pheA (BRLA_c012650, A0A075R7P8)
  prephenate + H(+) = 3-phenylpyruvate + CO2 + H2O [RHEA:21648]

Pathway: L-phenylalanine biosynthesis (amino-acid biosynthesis) in Brevibacillus laterosporus LMG 15441.
